# Arginine and proline metabolism - Pukyongia salina
KEGG pathway aue00330
Organism: Pukyongia salina (Prokaryotes > Bacteria > Bacteroidota > Pukyongia)
Projected from a reference pathway through KEGG orthologs, so not all of it need apply to this organism.
Only part of this genome's gene assignments is listed here.
Class: Metabolism > Amino acid metabolism

Proline metabolism (module M00972, complete in this genome):
1. L-Ornithine <=> L-Glutamate 5-semialdehyde. L-Ornithine + 2-Oxoglutarate <=> L-Glutamate 5-semialdehyde + L-Glutamate (R00667, EC 2.6.1.13). Catalysed by ornithine--oxo-acid transaminase: rocD (C5O00_11950).
2. L-Glutamate 5-semialdehyde <=> (S)-1-Pyrroline-5-carboxylate. L-Glutamate 5-semialdehyde <=> (S)-1-Pyrroline-5-carboxylate + H2O (R03314). Non-enzymatic.
3. (S)-1-Pyrroline-5-carboxylate <=> L-Proline. L-Proline + NAD+ <=> (S)-1-Pyrroline-5-carboxylate + NADH + H+ (R01248, EC 1.5.1.2). Catalysed by pyrroline-5-carboxylate reductase: proC (C5O00_08325). Alternatively: L-Proline + NADP+ <=> (S)-1-Pyrroline-5-carboxylate + NADPH + H+ (R01251, EC 1.5.1.2). Catalysed by pyrroline-5-carboxylate reductase: proC.
4. L-Proline => (S)-1-Pyrroline-5-carboxylate. Reaction R01253.

Further reactions:
N4-Acetylaminobutanal => 4-Acetamidobutanoate. N4-Acetylaminobutanal + NAD+ + H2O <=> 4-Acetamidobutanoate + NADH + H+ (R05050, EC 1.2.1.3). Catalysed by aldehyde dehydrogenase (NAD+): C5O00_14105.
L-Glutamate 5-semialdehyde => L-Glutamate. L-Glutamate 5-semialdehyde + NADP+ + H2O <=> L-Glutamate + NADPH + H+ (R13148, EC 1.2.1.88). Catalysed by 1-pyrroline-5-carboxylate dehydrogenase: pruA (C5O00_08770).
4-Aminobutyraldehyde => 4-Aminobutanoate. 4-Aminobutyraldehyde + NADP+ + H2O <=> 4-Aminobutanoate + NADPH + H+ (R01986, EC 1.2.1.3). Catalysed by aldehyde dehydrogenase (NAD+): C5O00_14105.
4-Aminobutyraldehyde => 4-Aminobutanoate. 4-Aminobutyraldehyde + NAD+ + H2O <=> 4-Aminobutanoate + NADH + H+ (R02549, EC 1.2.1.3). Catalysed by aldehyde dehydrogenase (NAD+): C5O00_14105.
N1-(3-Aminopropyl)agmatine => Urea + Spermidine. N1-(3-Aminopropyl)agmatine + H2O <=> Spermidine + Urea (R10347, EC 3.5.3.24). Catalysed by N1-aminopropylagmatine ureohydrolase: speB (C5O00_07435).
L-Glutamate 5-semialdehyde => L-Glutamate. L-Glutamate 5-semialdehyde + NAD+ + H2O <=> L-Glutamate + NADH + H+ (R00245, EC 1.2.1.88). Catalysed by 1-pyrroline-5-carboxylate dehydrogenase: pruA.
(S)-1-Pyrroline-5-carboxylate => L-Glutamate. (S)-1-Pyrroline-5-carboxylate + NAD+ + 2 H2O <=> L-Glutamate + NADH + H+ (R00707, EC 1.2.1.88). Catalysed by 1-pyrroline-5-carboxylate dehydrogenase: pruA.
L-1-Pyrroline-3-hydroxy-5-carboxylate => Hydroxyproline. Hydroxyproline + NAD+ <=> L-1-Pyrroline-3-hydroxy-5-carboxylate + NADH + H+ (R03291, EC 1.5.1.2). Catalysed by pyrroline-5-carboxylate reductase: proC.
L-1-Pyrroline-3-hydroxy-5-carboxylate => Hydroxyproline. Hydroxyproline + NADP+ <=> L-1-Pyrroline-3-hydroxy-5-carboxylate + NADPH + H+ (R03293, EC 1.5.1.2). Catalysed by pyrroline-5-carboxylate reductase: proC.
L-4-Hydroxyglutamate semialdehyde => L-erythro-4-Hydroxyglutamate. L-erythro-4-Hydroxyglutamate + NADH + H+ <=> L-4-Hydroxyglutamate semialdehyde + NAD+ + H2O (R05051, EC 1.2.1.88). Catalysed by 1-pyrroline-5-carboxylate dehydrogenase: pruA.
L-erythro-4-Hydroxyglutamate => (4R)-4-Hydroxy-2-oxoglutarate. L-erythro-4-Hydroxyglutamate + 2-Oxoglutarate <=> (4R)-4-Hydroxy-2-oxoglutarate + L-Glutamate (R05052, EC 2.6.1.1). Catalysed by aspartate aminotransferase: C5O00_08755, C5O00_09060.
L-1-Pyrroline-3-hydroxy-5-carboxylate => L-erythro-4-Hydroxyglutamate. L-1-Pyrroline-3-hydroxy-5-carboxylate + NAD+ + 2 H2O <=> L-erythro-4-Hydroxyglutamate + NADH + H+ (R04444, EC 1.2.1.88). Catalysed by 1-pyrroline-5-carboxylate dehydrogenase: pruA.
L-1-Pyrroline-3-hydroxy-5-carboxylate => L-erythro-4-Hydroxyglutamate. L-1-Pyrroline-3-hydroxy-5-carboxylate + NADP+ + 2 H2O <=> L-erythro-4-Hydroxyglutamate + NADPH + H+ (R04445, EC 1.2.1.88). Catalysed by 1-pyrroline-5-carboxylate dehydrogenase: pruA.

Modules complete in this genome:
Proline metabolism (M00972)
